Sulfate assimilation in Hesseltinella vesiculosa

Class: Sulfur metabolism. Proteins placed by automatic annotation (unreviewed entries).

Member: adenylyl-sulfate kinase (EC 2.7.1.25); sulfate adenylyltransferase (EC 2.7.7.4). Genes: MET3 (DM01DRAFT_1367963, A0A1X2GBE8)
  adenosine 5'-phosphosulfate + ATP = 3'-phosphoadenylyl sulfate + ADP + H(+) [RHEA:24152]
  sulfate + ATP + H(+) = adenosine 5'-phosphosulfate + diphosphate [RHEA:18133]
